# Apoptosis - Strigops habroptila (Kakapo)
KEGG pathway shab04210
Organism: Strigops habroptila (Kakapo) (Eukaryotes > Animals > Birds > Psittaciformes)
Projected from a reference pathway through KEGG orthologs, so not all of it need apply to this organism.
Class: Cellular Processes > Cell growth and death

Apoptosis is a genetically programmed process for the elimination of damaged or redundant cells by activation of caspases (aspartate-specific cysteine proteases). The onset of apoptosis is controlled by numerous interrelating processes. The 'extrinsic' pathway involves stimulation of members of the tumor necrosis factor (TNF) receptor subfamily, such as TNFRI, CD95/Fas or TRAILR (death receptors), located at the cell surface, by their specific ligands, such as TNF-alpha, FasL or TRAIL, respectively. The 'intrinsic' pathway is activated mainly by non-receptor stimuli, such as DNA damage, ER stress, metabolic stress, UV radiation or growth-factor deprivation. The central event in the 'intrinsic' pathway is the mitochondrial outer membrane permeabilization (MOMP), which leads to the release of cytochrome c. These two pathways converge at the level of effector caspases, such as caspase-3 and caspase-7. The third major pathway is initiated by the constituents of cytotoxic granules (e.g. Perforin and Granzyme B) that are released by CTLs (cytotoxic T-cells) and NK (natural killer) cells. Granzyme B, similarly to the caspases, cleaves its substrates after aspartic acid residues, suggesting that this protease has the ability to activate members of the caspase family directly. It is the balance between the pro-apoptotic and anti-apoptotic signals that eventually determines whether cells will undergo apoptosis, survive or proliferate. TNF family of ligands activates anti-apoptotic or cell-survival signals as well as apoptotic signals. NGF and Interleukin-3 promotes the survival, proliferation and differentiation of neurons or hematopoietic cells, respectively. Withdrawal of these growth factors leads to cell death, as described above.

Interactions and regulation (reference wiring, genes placed by orthology)
Key: -> activation, -| inhibition, => induced expression, =| repressed expression, --- binding, -+- dissociation, ..> indirect effect, -/- lost interaction, ... state change.
TNFSF10 -> 115618487 [TNFRSF10A_B]
115618487 [TNFRSF10A_B] -> FADD
FADD -> 115607876 [CASP8]/115608040 [CASP8]; CASP10
CASP10 -> BID
115607876 [CASP8]/115608040 [CASP8] -> CASP6; CASP3; CASP7; BID
CASP6 -| LMNA group (LMNA, LMNB1, LMNB2, 115613169 [LMNB]); ACTB/ACTG1/115612443 [ACTB_G1]
CASP7 -| PARP1; ACTB/ACTG1/115612443 [ACTB_G1]
CASP3 -| SPTAN1; PARP1; DFFA; ACTB/ACTG1/115612443 [ACTB_G1]
FASLG -> FAS
FAS -> FADD; DAXX
DAXX -> MAP3K5
MAP3K5 -> MAPK8/MAPK10/MAPK9 (phosphorylation)
MAPK8/MAPK10/MAPK9 -| BCL2L1; BCL2 (phosphorylation)
MAPK8/MAPK10/MAPK9 -> BID
MAPK8/MAPK10/MAPK9 -> BAD; JUN; FOS (phosphorylation)
BAD -| BCL2
BCL2 -| BAX; BAK1
BCL2L1 -| BAX; BAK1
FOS => TP53; FAS; FASLG; BCL2L11
JUN => TP53; FAS; FASLG; BCL2L11
CFLAR -| 115607876 [CASP8]/115608040 [CASP8]; CASP10
the complex of TRAF2 + ERN2/ERN1 -> MAP3K5
EIF2AK3 phosphorylates EIF2S1
EIF2S1 -> ATF4
ATF4 => DDIT3
DDIT3 -| BCL2L1; BCL2 (indirect effect)
Calcium cation -> CAPN1/CAPN11/115613876 [CAPN2]
TNFRSF1A -> the complex of FADD + TRADD/115618941 [TRADD]; the complex of TRAF2 + RIPK1 + TRADD/115618941 [TRADD]
the complex of FADD + TRADD/115618941 [TRADD] -> 115607876 [CASP8]/115608040 [CASP8]; CASP10
TRAF2 -> DAB2IP; MAP3K14
DAB2IP -> MAP3K5
MAP3K14 -> CHUK/IKBKB (phosphorylation)
CHUK/IKBKB phosphorylates NFKBIA
NFKBIA -+- NFKB1/RELA
NFKB1/RELA => PTPN13; CFLAR; XIAP group (XIAP, 115603869 [BIRC2_3], 115608111 [BIRC5], 115613995 [BIRC5]); GADD45G/GADD45A/GADD45B; TRAF1/TRAF2; BCL2L1; BCL2A1
the complex of CASP2 + PIDD1 -> BID
CTSB group (CTSB, CTSC, CTSD, CTSH, CTSK, CTSL, CTSS, CTSZ, 115602894 [CTSD], 115618276 [CTSL]) -| BCL2L1; BCL2; XIAP group
CTSB group -> BID
XIAP group -| CASP9; CASP3; CASP7
CASP9 -| PARP1
CASP9 -> CASP6; CASP3; CASP7
MCL1 -| BCL2L11
BCL2L11 -| BCL2L1; BCL2
BCL2L11 -> BAX
DIABLO -| XIAP group
115603123 [SEPT4] -| XIAP group
HTRA2 -| XIAP group
ATM -> TP53 (phosphorylation)
TP53 => BAK1; BAX; PIDD1; BID; APAF1; FAS; 115618487 [TNFRSF10A_B]; PMAIP1
PMAIP1 -| BCL2; BCL2L1
115607984 [CYC] -> CASP9
115607984 [CYC] --- APAF1
APAF1 -> CASP9
NGF -> NTRK1
NTRK1 -> PIK3CA group (PIK3CA, PIK3CB, PIK3CD, PIK3R2, PIK3R1, 115611400 [PIK3R1_2_3]); HRAS/NRAS (indirect effect)
HRAS/NRAS -> RAF1
RAF1 -> MAP2K1/MAP2K2 (phosphorylation)
MAP2K1/MAP2K2 -> MAPK1 (phosphorylation)
MAPK1 => BCL2 (indirect effect)
PIK3CA group -> Phosphatidylinositol-3,4,5-trisphosphate
Phosphatidylinositol-3,4,5-trisphosphate -> PDPK1
PDPK1 -> AKT2/AKT1/AKT3 (phosphorylation)
AKT2/AKT1/AKT3 -| BAD (phosphorylation)
AKT2/AKT1/AKT3 -> CHUK/IKBKB (phosphorylation)
CSF2RB -> HRAS/NRAS
CSF2RB -> PIK3CA group (indirect effect)

Genes
PIK3CA (115611164): phosphatidylinositol 4,5-bisphosphate 3-kinase catalytic subunit alpha isoform isoform X1 [K00922; EC 2.7.1.153]
PIK3CB (115611766): phosphatidylinositol 4,5-bisphosphate 3-kinase catalytic subunit beta isoform isoform X1 [K00922; EC 2.7.1.153]
PIK3CD (115617305): phosphatidylinositol 4,5-bisphosphate 3-kinase catalytic subunit delta isoform [K00922; EC 2.7.1.153]
ENDOG (115616913): endonuclease G, mitochondrial [K01173]
CTSC (115604083): dipeptidyl peptidase 1 [K01275; EC 3.4.14.1]
CTSB (115610072): cathepsin B [K01363; EC 3.4.22.1]
CTSL (115601332): cathepsin L [K01365; EC 3.4.22.15]
115618276: cathepsin L [K01365; EC 3.4.22.15]
CTSH (115612955): cathepsin H [K01366; EC 3.4.22.16]
CAPN1 (115603498): calpain-1 [K01367; EC 3.4.22.52]
CAPN11 (115613431): calpain-1 [K01367; EC 3.4.22.52]
CTSS (115602671): cathepsin S [K01368; EC 3.4.22.27]
CTSK (115602670): cathepsin K [K01371; EC 3.4.22.38]
115602894: LOW QUALITY PROTEIN: cathepsin D-like [K01379; EC 3.4.23.5]
CTSD (115607560): cathepsin D [K01379; EC 3.4.23.5]
APAF1 (115605784): apoptotic protease-activating factor 1 [K02084]
BAD (115603521): bcl2-associated agonist of cell death [K02158]
BAX (115602910): apoptosis regulator BAX [K02159]
BCL2 (115615414): apoptosis regulator Bcl-2 [K02161]
BCL2A1 (115612538): hematopoietic Bcl-2-related protein A1 [K02162]
CASP2 (115601597): caspase 2 [K02186; EC 3.4.22.55]
CASP3 (115610967): caspase-3 [K02187; EC 3.4.22.56]
DAXX (115603449): death-associated protein 6 [K02308]
DFFA (115617309): DNA fragmentation factor, 45 kD, alpha subunit [K02310]
DFFB (115617524): DNA fragmentation factor, 40 kD, beta subunit [K02311; EC 3.-.-.-]
FADD (115607147): FAS-associated death domain protein [K02373]
PTPN13 (115610686): tyrosine-protein phosphatase non-receptor type 13 [K02374]
MCL1 (115602795): myeloid leukemia cell differntiation protein MCL-1 [K02539]
NFKB1 (115610509): nuclear factor NF-kappa-B p105 subunit isoform X1 [K02580]
NGF (115602293): nerve growth factor, beta [K02582]
115611400: phosphatidylinositol 3-kinase regulatory subunit gamma isoform X1 [K02649]
PIK3R2 (115618216): phosphatidylinositol 3-kinase regulatory subunit beta [K02649]
PIK3R1 (115619483): phosphatidylinositol 3-kinase regulatory subunit alpha isoform X1 [K02649]
HRAS (115607639): GTPase HRas [K02833]
RIPK1 (115615063): receptor-interacting serine/threonine-protein kinase 1 [K02861; EC 2.7.11.1]
TNFRSF1A (115601685): tumor necrosis factor receptor superfamily member 1A isoform X1 [K03158]
115618941: tumor necrosis factor receptor type 1-associated DEATH domain protein-like [K03171]
TRADD (115619674): tumor necrosis factor receptor type 1-associated DEATH domain protein isoform X1 [K03171]
TRAF1 (115616989): TNF receptor-associated factor 1 [K03172]
TRAF2 (115616900): TNF receptor-associated factor 2 isoform X1 [K03173; EC 2.3.2.27]
NTRK1 (115602793): high affinity nerve growth factor receptor [K03176; EC 2.7.10.1]
EIF2S1 (115606298): eukaryotic translation initiation factor 2 subunit 1 [K03237]
115613876: calpain-2 [K03853; EC 3.4.22.53]
RAF1 (115614046): RAF proto-oncogene serine/threonine-protein kinase isoform X1 [K04366; EC 2.7.11.1]
MAP2K1 (115612648): dual specificity mitogen-activated protein kinase kinase 1 [K04368; EC 2.7.12.2]
MAP2K2 (115618167): dual specificity mitogen-activated protein kinase kinase 2 [K04369; EC 2.7.12.2]
MAPK1 (115614282): mitogen-activated protein kinase 1 [K04371; EC 2.7.11.24]
ATF4 (115605443): cyclic AMP-dependent transcription factor ATF-4 [K04374]
FOS (115606485): proto-oncogene c-Fos [K04379]
FASLG (115612049): tumor necrosis factor ligand superfamily member 6 [K04389]
FAS (115608918): tumor necrosis factor receptor superfamily member 6 [K04390]
CASP6 (115610297): caspase 6 [K04396; EC 3.4.22.59]
CASP7 (115608896): caspase-7 [K04397; EC 3.4.22.60]
115607876: caspase-8-like [K04398; EC 3.4.22.61]
115608040: caspase-8-like isoform X1 [K04398; EC 3.4.22.61]
CASP9 (115617332): caspase-9 [K04399; EC 3.4.22.62]
CASP10 (115607874): caspase-10 isoform X1 [K04400; EC 3.4.22.63]
GADD45G (115600902): growth arrest and DNA damage-inducible protein GADD45 gamma [K04402]
GADD45A (115611342): growth arrest and DNA damage-inducible protein GADD45 alpha [K04402]
GADD45B (115618151): growth arrest and DNA damage-inducible protein GADD45 beta [K04402]
MAP3K5 (115609559): mitogen-activated protein kinase kinase kinase 5 [K04426; EC 2.7.11.25]
MAPK8 (115608097): mitogen-activated protein kinase 8 isoform X1 [K04440; EC 2.7.11.24]
MAPK10 (115610508): mitogen-activated protein kinase 10 isoform X1 [K04440; EC 2.7.11.24]
MAPK9 (115615620): mitogen-activated protein kinase 9 isoform X1 [K04440; EC 2.7.11.24]
JUN (115611576): transcription factor AP-1 [K04448]
TP53 (115602932): cellular tumor antigen p53 isoform X1 [K04451]
DDIT3 (115618764): DNA damage-inducible transcript 3 protein isoform X1 [K04452]
AKT2 (115603334): RAC-beta serine/threonine-protein kinase isoform X1 [K04456; EC 2.7.11.1]
AKT1 (115606664): RAC-alpha serine/threonine-protein kinase [K04456; EC 2.7.11.1]
AKT3 (115613872): RAC-gamma serine/threonine-protein kinase isoform X1 [K04456; EC 2.7.11.1]
MAP3K14 (115617822): mitogen-activated protein kinase kinase kinase 14 isoform X1 [K04466; EC 2.7.11.25]
CHUK (115609102): inhibitor of nuclear factor kappa-B kinase subunit alpha [K04467; EC 2.7.11.10]
BCL2L1 (115615214): bcl-2-like protein 1 [K04570]
TNFSF10 (115611740): tumor necrosis factor ligand superfamily member 10 isoform X1 [K04721]
115618487: tumor necrosis factor receptor superfamily member 10B-like isoform X1 [K04722]
CFLAR (115607875): CASP8 and FADD-like apoptosis regulator [K04724]
XIAP (115612638): E3 ubiquitin-protein ligase XIAP [K04725; EC 2.3.2.27]
BID (115605319): BH3-interacting domain death agonist [K04726]
AIFM1 (115613305): apoptosis-inducing factor 1 [K04727; EC 1.-.-.-]
ATM (115603804): serine-protein kinase ATM isoform X1 [K04728; EC 2.7.11.1]
NFKBIA (115607032): NF-kappa-B inhibitor alpha [K04734]
RELA (115603474): LOW QUALITY PROTEIN: transcription factor p65 [K04735]
CSF2RB (115604921): cytokine receptor common subunit beta [K04738]
ITPR1 (115614357): inositol 1,4,5-trisphosphate receptor type 1 isoform X1 [K04958]
ITPR2 (115604669): inositol 1,4,5-trisphosphate receptor type 2 isoform X1 [K04959]
ITPR3 (115602289): inositol 1,4,5-trisphosphate receptor type 3 [K04960]
ACTB (115606888): actin, cytoplasmic 1 [K05692]
115612443: actin, cytoplasmic type 5 [K05692]
ACTG1 (115616751): actin, cytoplasmic 2 [K05692]
SPTAN1 (115617063): spectrin alpha chain, non-erythrocytic 1 isoform X1 [K06114]
PDPK1 (115607169): 3-phosphoinositide-dependent protein kinase 1 isoform X1 [K06276; EC 2.7.11.1]
IKBKB (115618527): inhibitor of nuclear factor kappa-B kinase subunit beta [K07209; EC 2.7.11.10]
115602249: tubulin alpha-8 chain [K07374]
115605668: tubulin alpha-3 chain [K07374]
115605713: tubulin alpha-3 chain-like [K07374]
TUBA8 (115605750): tubulin alpha-8 chain isoform X1 [K07374]
115605751: tubulin alpha-2 chain [K07374]
115608292: tubulin alpha-4A chain-like [K07374]
115608293: tubulin alpha-5 chain [K07374]
115611153: tubulin alpha-3 chain isoform X1 [K07374]
TUBA1A (115618641): tubulin alpha-1A chain [K07374]
115618643: tubulin alpha-1B chain [K07374]
115618644: tubulin alpha-1C chain [K07374]
LMNB1 (115600732): lamin-B1 isoform X1 [K07611]
115613169: lamin-L(III)-like isoform X1 [K07611]
LMNB2 (115618203): lamin-B2 [K07611]
NRAS (115602282): GTPase NRas [K07828]
CTSZ (115615076): cathepsin X [K08568; EC 3.4.18.1]
HTRA2 (115603591): HtrA serine peptidase 2 [K08669; EC 3.4.21.108]
115608111: baculoviral IAP repeat-containing protein 5.1-B-like [K08731]
115613995: baculoviral IAP repeat-containing protein 5-like [K08731]
115607984: cytochrome c [K08738]
ERN2 (115606787): serine\/threonine-protein kinase\/endoribonuclease IRE2 isoform X1 [K08852; EC 2.7.11.1, 3.1.26.-]
ERN1 (115616706): serine\/threonine-protein kinase\/endoribonuclease IRE1 isoform X1 [K08852; EC 2.7.11.1, 3.1.26.-]
EIF2AK3 (115610669): eukaryotic translation initiation factor 2-alpha kinase 3 isoform X1 [K08860; EC 2.7.11.1]
PIDD1 (115607735): leucine-rich repeats and death domain-containing protein [K10130]
PMAIP1 (115601122): phorbol-12-myristate-13-acetate-induced protein 1 [K10131]
DIABLO (115614244): diablo homolog, mitochondrial isoform X1 [K10522]
LMNA (115602596): lamin [K12641]
BAK1 (115602411): bcl-2 homologous antagonist/killer [K14021]
115603869: inhibitor of apoptosis protein-like isoform X1 [K16060]
BCL2L11 (115609811): Bcl-2-like protein 11 [K16341]
115603123: septin 4 [K16943]
DAB2IP (115617230): disabled homolog 2-interacting protein [K19901]
PARP1 (115613658): poly [ADP-ribose] polymerase 1 [K24070; EC 2.4.2.30]
